Type II secretion/Type IV pili in Anoxybacillus flavithermus WK1

Genome GCF_000019045.1 (Bacilli); 11 of 27 orthologous groups present.

- FimT, Type IV pilus assembly protein FimT or FimU (COG4970): AFLV_RS04930 (WP_012574568.1, 145 aa)
- GspE, Type II secretion system/type IV pilus assembly ATPase GspE/PulE/PilB (COG2804): AFLV_RS03530 (WP_012574311.1, 553 aa), AFLV_RS04915 (WP_080513103.1, 356 aa)
- GspF, Type II secretion system/type IV pilus membrane platform protein GspF/PulF/PilC (COG1459): AFLV_RS03540 (WP_012574313.1, 403 aa), AFLV_RS04920 (WP_012574566.1, 343 aa)
- GspL, Type II secretion system/type IV pilus alignment protein GspL/PulL/PilM (COG4972): AFLV_RS03555 (WP_012574316.1, 322 aa)
- GspM, Type II secretion system/type IV pilus alignment protein GspM/PulM/PilN (COG3166): AFLV_RS03560 (WP_041638022.1, 193 aa)
- GspO, Type II secretion system/type IV prepilin peptidase GspO/PulO/PilD (COG1989): AFLV_RS03550 (WP_012574315.1, 249 aa)
- GspO, Type II secretion system/type IV prepilin peptidase GspO/PulO/PilD (COG2165): AFLV_RS03510 (WP_041638012.1, 196 aa), AFLV_RS03570 (WP_012574319.1, 146 aa)
- PulJ, Type II secretion system protein PulJ/XcpW (COG4795): AFLV_RS03505 (WP_012574306.1, 189 aa)
- PilO, Type II secretion system/type IV pilus alignment protein PilO (COG3167): AFLV_RS03565 (WP_041638023.1, 208 aa)
- PilF, Type IV pilus assembly pilotin PilF, contains TPR repeats (COG3063): AFLV_RS13410 (WP_167316077.1, 642 aa)
- PilT, Type IV pilus retraction ATPase PilT/PilU (COG2805): AFLV_RS03535 (WP_041638021.1, 344 aa)
Not found in this genome: EpsS (COG6003), GspC (COG3031), GspD (COG1450), GspN (COG6001), GspS (COG6002), ComE (COG4796), FimV (COG3170), PilA (COG4969), PilE (COG4968), PilJ (COG6004), PilV (COG4967), PilW (COG4966), PilX (COG4726), PilY1 (COG3419), PilX2 (COG6006), PilY2 (COG6005)
